A KEGG organism pathway
Organism: Bacillus pseudomycoides 219298 (Prokaryotes > Bacteria > Bacilli > Bacillus)
Projected from a reference pathway through KEGG orthologs, so not all of it need apply to this organism.

Reaction sequence 1
1) L-Valine <=> 3-Methyl-2-oxobutanoic acid. L-Valine + 2-Oxoglutarate <=> 3-Methyl-2-oxobutanoic acid + L-Glutamate (R01214, EC 2.6.1.42). Catalysed by branched-chain amino acid aminotransferase: ilvE (DJ92_4046), ilvE (DJ92_4386).
2) 3-Methyl-2-oxobutanoic acid => 2-Dehydropantoate. 5,10-Methylenetetrahydrofolate + 3-Methyl-2-oxobutanoic acid + H2O <=> Tetrahydrofolate + 2-Dehydropantoate (R01226, EC 2.1.2.11). Catalysed by 3-methyl-2-oxobutanoate hydroxymethyltransferase: panB (DJ92_4189).
3) 2-Dehydropantoate <=> (R)-Pantoate. (R)-Pantoate + NADP+ <=> 2-Dehydropantoate + NADPH + H+ (R02472, EC 1.1.1.169). Catalysed by 2-dehydropantoate 2-reductase: DJ92_1011, DJ92_4433.
4) New starting compound: L-Aspartate => beta-Alanine. L-Aspartate <=> beta-Alanine + CO2 (R00489, EC 4.1.1.11). Catalysed by aspartate 1-decarboxylase: panD (DJ92_4191).
5) (R)-Pantoate + beta-Alanine => Pantothenate. ATP + (R)-Pantoate + beta-Alanine <=> AMP + Diphosphate + Pantothenate (R02473, EC 6.3.2.1). Catalysed by pantoate--beta-alanine ligase: panC (DJ92_4190).

Reaction sequence 2
1) Pantothenate => D-4'-Phosphopantothenate. ATP + Pantothenate <=> ADP + D-4'-Phosphopantothenate (R03018, EC 2.7.1.33). Catalysed by type III pantothenate kinase: coaX (DJ92_2659); type II pantothenate kinase: coaA (DJ92_5369).
2) D-4'-Phosphopantothenate => (R)-4'-Phosphopantothenoyl-L-cysteine. CTP + D-4'-Phosphopantothenate + L-Cysteine <=> CMP + Diphosphate + (R)-4'-Phosphopantothenoyl-L-cysteine (R04231, EC 6.3.2.5). Catalysed by phosphopantothenoylcysteine decarboxylase / phosphopantothenate---cysteine ligase: coaBC (DJ92_956).
3) (R)-4'-Phosphopantothenoyl-L-cysteine => Pantetheine 4'-phosphate. (R)-4'-Phosphopantothenoyl-L-cysteine <=> Pantetheine 4'-phosphate + CO2 (R03269, EC 4.1.1.36). Catalysed by phosphopantothenoylcysteine decarboxylase / phosphopantothenate---cysteine ligase: coaBC.
4) Pantetheine 4'-phosphate <=> Dephospho-CoA. ATP + Pantetheine 4'-phosphate <=> Diphosphate + Dephospho-CoA (R03035, EC 2.7.7.3). Catalysed by pantetheine-phosphate adenylyltransferase: coaD (DJ92_1019).
5) Dephospho-CoA => CoA. ATP + Dephospho-CoA <=> ADP + CoA (R00130, EC 2.7.1.24). Catalysed by dephospho-CoA kinase: coaE (DJ92_1669).

Further reactions
* 3-Aminopropanal => beta-Alanine. 3-Aminopropanal + NAD+ + H2O <=> beta-Alanine + NADH + H+ (R00904, EC 1.2.1.3). Catalysed by aldehyde dehydrogenase (NAD+): DJ92_3932, DJ92_5010, DJ92_5297, DJ92_537.
* CoA + Apo-[acyl-carrier protein] => Acyl-carrier protein + Adenosine 3',5'-bisphosphate. CoA + Apo-[acyl-carrier protein] <=> Adenosine 3',5'-bisphosphate + Acyl-carrier protein (R01625, EC 2.7.8.7, 2.7.8.-). Catalysed by holo-[acyl-carrier protein] synthase: acpS (DJ92_2844); 4'-phosphopantetheinyl transferase: DJ92_4910, DJ92_4950.
* Pyruvate => (S)-2-Acetolactate. (S)-2-Acetolactate + CO2 <=> 2 Pyruvate (R00226, EC 2.2.1.6). Catalysed by acetolactate synthase I/II/III large subunit: alsS (DJ92_3445), ilvB (DJ92_4047), ilvB (DJ92_4387); acetolactate synthase I/III small subunit: ilvN (DJ92_4048), ilvN (DJ92_4388).
* (S)-2-Acetolactate => (R)-2,3-Dihydroxy-3-methylbutanoate. (R)-2,3-Dihydroxy-3-methylbutanoate + NADP+ <=> (S)-2-Acetolactate + NADPH + H+ (R04439, EC 1.1.1.86). Catalysed by ketol-acid reductoisomerase: ilvC (DJ92_4049), ilvC (DJ92_4389).
* (R)-2,3-Dihydroxy-3-methylbutanoate => 3-Methyl-2-oxobutanoic acid. (R)-2,3-Dihydroxy-3-methylbutanoate <=> 3-Methyl-2-oxobutanoic acid + H2O (R04441, EC 4.2.1.9). Catalysed by dihydroxy-acid dehydratase: ilvD (DJ92_4390).
* Pantetheine => Pantetheine 4'-phosphate. ATP + Pantetheine <=> ADP + Pantetheine 4'-phosphate (R02971, EC 2.7.1.33). Catalysed by type III pantothenate kinase: coaX; type II pantothenate kinase: coaA.
* N-((R)-Pantothenoyl)-L-cysteine => (R)-4'-Phosphopantothenoyl-L-cysteine. ATP + N-((R)-Pantothenoyl)-L-cysteine <=> ADP + (R)-4'-Phosphopantothenoyl-L-cysteine (R04391, EC 2.7.1.33). Catalysed by type III pantothenate kinase: coaX; type II pantothenate kinase: coaA.

This pathway is Pantothenate and CoA biosynthesis - Bacillus pseudomycoides 219298.
KEGG pathway bmyc00770
Class: Metabolism > Metabolism of cofactors and vitamins

Modules complete in this genome
* Valine/isoleucine biosynthesis, pyruvate => valine / 2-oxobutanoate => isoleucine (M00019)
* Pantothenate biosynthesis, valine/L-aspartate => pantothenate (M00119)
* Coenzyme A biosynthesis, pantothenate => CoA (M00120)
